Organism: Aquimarina aggregata. Proteins placed by automatic annotation (unreviewed entries).

Sub-pathway: thiamine phosphate from 4-amino-2-methyl-5-diphosphomethylpyrimidine and 4-methyl-5-(2-phosphoethyl)-thiazole
Step 1 of 1: thiamine phosphate synthase (EC 2.5.1.3). Genes: thiE (AWE51_09615, A0A162ZLS9)
  2-(2-carboxy-4-methylthiazol-5-yl)ethyl phosphate + 4-amino-2-methyl-5-(diphosphooxymethyl)pyrimidine + 2 H(+) = thiamine phosphate + CO2 + diphosphate [RHEA:47848]
  4-methyl-5-(2-phosphooxyethyl)-thiazole + 4-amino-2-methyl-5-(diphosphooxymethyl)pyrimidine + H(+) = thiamine phosphate + diphosphate [RHEA:22328]
  2-[(2R,5Z)-2-carboxy-4-methylthiazol-5(2H)-ylidene]ethyl phosphate + 4-amino-2-methyl-5-(diphosphooxymethyl)pyrimidine + 2 H(+) = thiamine phosphate + CO2 + diphosphate [RHEA:47844]

Sub-pathway: thiamine diphosphate from thiamine phosphate
Step 1 of 1: thiamine-phosphate kinase (EC 2.7.4.16). Genes: thiL (AWE51_08135, A0A162Z7Q6)
  thiamine phosphate + ATP = thiamine diphosphate + ADP [RHEA:15913]

Not placed at a step:
Member: phosphomethylpyrimidine synthase (EC 4.1.99.17). Genes: thiC (AWE51_09600, A0A162ZLN3)
  5-amino-1-(5-phospho-beta-D-ribosyl)imidazole + S-adenosyl-L-methionine = 4-amino-2-methyl-5-(phosphooxymethyl)pyrimidine + CO + 5'-deoxyadenosine + formate + L-methionine + 3 H(+) [RHEA:24840]
Member: thiazole synthase (EC 2.8.1.10). Genes: thiG (AWE51_09620, A0A162ZLU4)
  [ThiS sulfur-carrier protein]-C-terminal-Gly-aminoethanethioate + 2-iminoacetate + 1-deoxy-D-xylulose 5-phosphate = [ThiS sulfur-carrier protein]-C-terminal Gly-Gly + 2-[(2R,5Z)-2-carboxy-4-methylthiazol-5(2H)-ylidene]ethyl phosphate + 2 H2O + H(+) [RHEA:26297]

Pathway: thiamine diphosphate biosynthesis (cofactor biosynthesis) in Aquimarina aggregata.
